One subsystem of EMBL GEMs Kosmotoga olearia TBF 19 5 1, a genome-scale metabolic model of Kosmotoga olearia TBF 19 5 1: 4 reactions and 5 genes.
The model file names no subsystems; reactions are grouped by the subsystem or pathway that their identifiers have in BiGG, VMH, KEGG or MetaCyc, so a group may be only a fragment of its pathway.

1. Isobutyryl-CoA mutase, EC 5.4.99.13
   Butanoyl-CoA ⇌ Isobutyryl-CoA  (cytosol)
   Genes: WP_015868714.1 and WP_015868715.1

2. Inositol 2-dehydrogenase, EC 1.1.1.18
   Myo-Inositol + NAD+ → H+ + NADH + 2-Inosose  (cytosol)
   Genes: WP_015868976.1

3. 3-oxoacid CoA-transferase (Succinyl-CoA: acetoacetate), EC 2.8.3.5
   Acetoacetate + Succinyl-CoA → Acetoacetyl-CoA + Succinate  (cytosol)
   Genes: WP_041288630.1

4. Pyruvate,phosphate dikinase., EC 2.7.9.1
   ATP + Phosphate + Pyruvate → AMP + H+ + Phosphoenolpyruvate + Diphosphate  (cytosol)
   Genes: WP_015869073.1

Subsystem: Central Metabolism